L-valine biosynthesis in Kushneria marisflavi

Class: Amino-acid biosynthesis. Proteins placed by automatic annotation (unreviewed entries).

Sub-pathway: L-valine from pyruvate
Step 1 of 4: acetolactate synthase (EC 2.2.1.6). Genes: B9H00_05170 (A0A240ULZ3), B9H00_05175 (A0A240UN16)
  2 pyruvate + H(+) = (2S)-2-acetolactate + CO2 [RHEA:25249]
Step 2 of 4: ketol-acid reductoisomerase (NADP(+)) (EC 1.1.1.86); ketol-acid reductoisomerase [NAD(P)(+)] (EC 1.1.1.383). Genes: ilvC (B9H00_05165, A0A240UN60)
  (2R)-2,3-dihydroxy-3-methylbutanoate + NADP(+) = (2S)-2-acetolactate + NADPH + H(+) [RHEA:22068]
  (2R,3R)-2,3-dihydroxy-3-methylpentanoate + NADP(+) = (S)-2-ethyl-2-hydroxy-3-oxobutanoate + NADPH + H(+) [RHEA:13493]
Step 3 of 4: dihydroxy-acid dehydratase (EC 4.2.1.9). Genes: ilvD (B9H00_06325, A0A240UT21)
  (2R)-2,3-dihydroxy-3-methylbutanoate = 3-methyl-2-oxobutanoate + H2O [RHEA:24809]
  (2R,3R)-2,3-dihydroxy-3-methylpentanoate = (S)-3-methyl-2-oxopentanoate + H2O [RHEA:27694]
Step 4 of 4: branched-chain-amino-acid transaminase (EC 2.6.1.42). Genes: B9H00_05040 (A0A240ULX3)
  L-leucine + 2-oxoglutarate = 4-methyl-2-oxopentanoate + L-glutamate [RHEA:18321]
  L-valine + 2-oxoglutarate = 3-methyl-2-oxobutanoate + L-glutamate [RHEA:24813]
  L-isoleucine + 2-oxoglutarate = (S)-3-methyl-2-oxopentanoate + L-glutamate [RHEA:24801]
